L-phenylalanine biosynthesis in Pichia kudriavzevii

Class: Amino-acid biosynthesis. Proteins placed by automatic annotation (unreviewed entries).

Other members. Genes: C5L36_0B02240 (A0A2U9R0V8)
